MapMan bin: Amino acid metabolism > biosynthesis > aspartate family > aspartate-derived amino acids > methionine > transsulfuration pathway > cystathionine beta-lyase
Species: Oryza sativa Kitaake
Database: MapMan bin assignment (PLAZA 5.0)
Identifier: 4.1.2.2.6.1.2
Parent bin: Amino acid metabolism > biosynthesis > aspartate family > aspartate-derived amino acids > methionine > transsulfuration pathway

Genes assigned to this bin (1):
- OsKitaake06g053700
